(R)-pantothenate biosynthesis in Mesonia algae

Class: Cofactor biosynthesis. Proteins placed by automatic annotation (unreviewed entries).

Sub-pathway: (R)-pantoate from 3-methyl-2-oxobutanoate
Step 1 of 2: 3-methyl-2-oxobutanoate hydroxymethyltransferase (EC 2.1.2.11). Genes: panB (LX95_02338, A0A2W7HX83)
  (6R)-5,10-methylene-5,6,7,8-tetrahydrofolate + 3-methyl-2-oxobutanoate + H2O = 2-dehydropantoate + (6S)-5,6,7,8-tetrahydrofolate [RHEA:11824]

Sub-pathway: beta-alanine from L-aspartate
Step 1 of 1: aspartate 1-decarboxylase (EC 4.1.1.11). Genes: panD (LX95_00301, A0A2W7IEB9)
  L-aspartate + H(+) = beta-alanine + CO2 [RHEA:19497]

Sub-pathway: (R)-pantothenate from (R)-pantoate and beta-alanine
Step 1 of 1: pantoate--beta-alanine ligase (AMP-forming) (EC 6.3.2.1). Genes: panC (LX95_00300, A0A2W7IAP4)
  (R)-pantoate + beta-alanine + ATP = (R)-pantothenate + AMP + diphosphate + H(+) [RHEA:10912]
